Regulon: Aradu.F77GY targets
Species: Arachis duranensis
Database: PlantRegMap
Method: promoter scan with the factor's binding motif, no further support

Genes with the motif in their promoter (504):
Aradu.010SR, Aradu.02BZ7, Aradu.04S25, Aradu.05H52, Aradu.067I0, Aradu.070N1, Aradu.0A4QU, Aradu.0K9RR, Aradu.0LN4T, Aradu.0MW4L, Aradu.0P18M, Aradu.0P8G3, Aradu.0PH5I, Aradu.0TG7W, Aradu.0V15P, Aradu.0V53F, Aradu.0ZI26, Aradu.104Z2, Aradu.105C1, Aradu.1138N, Aradu.12UHM, Aradu.1347E, Aradu.134RU, Aradu.15JI0, Aradu.16YW2,
Aradu.17ZK2, Aradu.18HDW, Aradu.19A4Y, Aradu.19FU1, Aradu.1A8NN, Aradu.1GY3R, Aradu.1IB59, Aradu.1L2DQ, Aradu.1N65D, Aradu.1NK9R, Aradu.1QM5Z, Aradu.1SD6C, Aradu.1WK0W, Aradu.21XDZ, Aradu.22CQX, Aradu.242PQ, Aradu.27F17, Aradu.29FBT, Aradu.2D05G, Aradu.2H0R0, Aradu.2HR11, Aradu.2J8II, Aradu.2W57A, Aradu.2YJ98, Aradu.31356,
Aradu.33DU6, Aradu.352P0, Aradu.381YR, Aradu.39PUG, Aradu.3BZ0L, Aradu.3F6PZ, Aradu.3GC8H, Aradu.3I1PV, Aradu.3L037, Aradu.3M2V6, Aradu.3Q3XZ, Aradu.3R1A1, Aradu.3SN8N, Aradu.3X77Q, Aradu.41QE6, Aradu.431XY, Aradu.457AG, Aradu.49ESS, Aradu.49IMU, Aradu.4AQ1Z, Aradu.4ER1Z, Aradu.4J5VA, Aradu.4N3CI, Aradu.4S9LT, Aradu.4T04B,
Aradu.4TW9X, Aradu.4VP01, Aradu.4YS1L, Aradu.50PN9, Aradu.51DJW, Aradu.538H3, Aradu.565MX, Aradu.58KSZ, Aradu.5A3WW, Aradu.5A70G, Aradu.5EH0M, Aradu.5H5EP, Aradu.5LT5X, Aradu.5PW7J, Aradu.5S8IP, Aradu.5S8J3, Aradu.5Y5EN, Aradu.61DK7, Aradu.64XUQ, Aradu.67EPT, Aradu.69EX1, Aradu.6B025, Aradu.6E59T, Aradu.6FR5V, Aradu.6HS1W,
Aradu.6J3GR, Aradu.6JI26, Aradu.6V7Q3, Aradu.6X22V, Aradu.72AL0, Aradu.72ECP, Aradu.747H9, Aradu.7554T, Aradu.77S03, Aradu.7I2FT, Aradu.7J1H4, Aradu.7LK6K, Aradu.7M3LI, Aradu.7P0LU, Aradu.7R5I3, Aradu.7W9BR, Aradu.7X679, Aradu.7YB93, Aradu.833JW, Aradu.83F0C, Aradu.84H5S, Aradu.85HZ2, Aradu.88Z6K, Aradu.8H45I, Aradu.8M8BJ,
Aradu.8MU0Q, Aradu.8MY8E, Aradu.8N4M9, Aradu.8PY3G, Aradu.8S04V, Aradu.8SJ0S, Aradu.8W052, Aradu.92ILA, Aradu.94PJ0, Aradu.9B3DK, Aradu.9C6DQ, Aradu.9C9ZX, Aradu.9CT06, Aradu.9D0UC, Aradu.9G3BP, Aradu.9R07T, Aradu.9U5H9, Aradu.A2F1I, Aradu.A2JSU, Aradu.A4UG7, Aradu.A564C, Aradu.A75ZA, Aradu.A7NLV, Aradu.A800N, Aradu.A8TJB,
Aradu.ACM7F, Aradu.ADX78, Aradu.AJ236, Aradu.ATS4X, Aradu.AU5JB, Aradu.AUY5X, Aradu.AV02I, Aradu.AV3ET, Aradu.B039Q, Aradu.B34Y9, Aradu.B5KFV, Aradu.B5TED, Aradu.B5X95, Aradu.B6W9G, Aradu.B7WXX, Aradu.B9ZHB, Aradu.BAL6K, Aradu.BFS1P, Aradu.BK5UM, Aradu.BL1S9, Aradu.BR5RX, Aradu.BT2CM, Aradu.BWX16, Aradu.BYN2Y, Aradu.C07XB,
Aradu.C3NLI, Aradu.C3YLC, Aradu.C5UM9, Aradu.C6PV1, Aradu.C881Z, Aradu.CDR5J, Aradu.CF5LY, Aradu.CGP74, Aradu.CHY0L, Aradu.CM3P5, Aradu.CP7HK, Aradu.CS45K, Aradu.CUD1F, Aradu.CV594, Aradu.CXW2P, Aradu.CY1V6, Aradu.CY5GH, Aradu.CZ1I1, Aradu.D2MSY, Aradu.D2XLM, Aradu.D2YG8, Aradu.D4AL4, Aradu.D7J0B, Aradu.D8HQK, Aradu.D938J,
Aradu.D9BGT, Aradu.DE4CN, Aradu.DK48U, Aradu.DKN9G, Aradu.DRT1C, Aradu.DW8RE, Aradu.DWX2G, Aradu.DZ7RG, Aradu.DZ7UT, Aradu.DZQ18, Aradu.E3LII, Aradu.E8VD0, Aradu.EJF9K, Aradu.EK7NB, Aradu.EQG1T, Aradu.ER2GU, Aradu.ER9P5, Aradu.ETC3B, Aradu.EX5YL, Aradu.EYP74, Aradu.EZR0S, Aradu.F4IL7, Aradu.F4NYD, Aradu.F50QQ, Aradu.F5MYE,
Aradu.F7VPP, Aradu.FAY1C, Aradu.FE74J, Aradu.FI55M, Aradu.FIN7S, Aradu.FLL0H, Aradu.FS5DM, Aradu.FSG5R, Aradu.FSK1B, Aradu.FV2AZ, Aradu.G7BLY, Aradu.G7DXA, Aradu.GB73Y, Aradu.GDY4Y, Aradu.GM7SL, Aradu.GNI63, Aradu.GS7FA, Aradu.GT7NQ, Aradu.GT86G, Aradu.GXW25, Aradu.GZ5DT, Aradu.H10W0, Aradu.H324N, Aradu.H65EF, Aradu.H92KN,
Aradu.HA5JM, Aradu.HB1CW, Aradu.HBT8X, Aradu.HD3EK, Aradu.HI33E, Aradu.HQ5ZD, Aradu.HUQ9D, Aradu.HX6U0, Aradu.HYU7D, Aradu.I0SCP, Aradu.I330N, Aradu.I3T4E, Aradu.I45TJ, Aradu.I5UYC, Aradu.I6CBB, Aradu.I7084, Aradu.I7KT4, Aradu.I7LX5, Aradu.I8ZUP, Aradu.IE759, Aradu.IPY1X, Aradu.IVK7H, Aradu.IW3DF, Aradu.IW7Z9, Aradu.IXS5D,
Aradu.IY9Z4, Aradu.IYZ9W, Aradu.IZK56, Aradu.J2KBL, Aradu.J2YIY, Aradu.J3MG7, Aradu.J3REE, Aradu.J7Y5Y, Aradu.JBN5K, Aradu.JC17G, Aradu.JE38X, Aradu.JHI5J, Aradu.JIY1W, Aradu.JLJ0X, Aradu.JV4TN, Aradu.JY8FW, Aradu.K43HP, Aradu.K4NXS, Aradu.K79IH, Aradu.KBU6G, Aradu.KG1UW, Aradu.KG5NZ, Aradu.KJ041, Aradu.KL6Y0, Aradu.KV1U9,
Aradu.L2S9S, Aradu.L2UPT, Aradu.L46ZT, Aradu.L6BHU, Aradu.L7IQ5, Aradu.L8CA4, Aradu.L9W8G, Aradu.LF04V, Aradu.LHA2K, Aradu.LHT85, Aradu.LI4HP, Aradu.LP0UW, Aradu.LY2X5, Aradu.M07LR, Aradu.M1LP5, Aradu.M2ZDQ, Aradu.M32JW, Aradu.M530F, Aradu.M694K, Aradu.M6LYV, Aradu.M9DQQ, Aradu.MBT6D, Aradu.MC16W, Aradu.MJ83N, Aradu.MJJ0W,
Aradu.ML4YJ, Aradu.ML5CY, Aradu.MM4KN, Aradu.MP9DI, Aradu.MQ8TY, Aradu.MQK7K, Aradu.N0QW2, Aradu.N4W3T, Aradu.N624Z, Aradu.N8M8X, Aradu.NM717, Aradu.NM9RP, Aradu.NMZ3U, Aradu.NU88B, Aradu.P0FWN, Aradu.P49UA, Aradu.P65K8, Aradu.P7CW3, Aradu.P8EDM, Aradu.PDE02, Aradu.PGT6R, Aradu.PKU31, Aradu.PKW10, Aradu.PYK17, Aradu.Q04NV,
Aradu.Q111W, Aradu.Q228D, Aradu.Q37ME, Aradu.Q383D, Aradu.Q3KNZ, Aradu.Q4ANM, Aradu.Q4G7J, Aradu.Q50YX, Aradu.Q6DP3, Aradu.Q70LQ, Aradu.Q7MQC, Aradu.Q8NLW, Aradu.Q97WU, Aradu.Q9BUG, Aradu.QK9MI, Aradu.QKF64, Aradu.QKV65, Aradu.QM4PI, Aradu.QPZ5M, Aradu.QWP4U, Aradu.R0Z7V, Aradu.R2W61, Aradu.R3EP2, Aradu.R3WD0, Aradu.R8B39,
Aradu.R9ICM, Aradu.R9QAM, Aradu.R9SMF, Aradu.RE7P8, Aradu.RPN4J, Aradu.RT3AL, Aradu.RUT6G, Aradu.RV4NC, Aradu.RW9GA, Aradu.RZ908, Aradu.S1SG6, Aradu.S2FKH, Aradu.S342L, Aradu.STH91, Aradu.SU8VS, Aradu.SZ97W, Aradu.T1DCS, Aradu.T4ST1, Aradu.T6HGE, Aradu.T6XVB, Aradu.T720W, Aradu.T8IMJ, Aradu.T8ME7, Aradu.T9ESX, Aradu.TD4ZE,
Aradu.TF3BS, Aradu.TH69N, Aradu.TIB36, Aradu.TJM09, Aradu.TKJ5U, Aradu.TL9IZ, Aradu.TN0QL, Aradu.TND5C, Aradu.TPT08, Aradu.TR6H3, Aradu.TSW1P, Aradu.U12W6, Aradu.U1CSK, Aradu.U28FQ, Aradu.U45Z9, Aradu.UB3Y0, Aradu.UEE29, Aradu.UG6PX, Aradu.UGL1W, Aradu.UGM6Y, Aradu.UJT0Q, Aradu.UK4BE, Aradu.UK7IL, Aradu.UM9AF, Aradu.UQW1T,
Aradu.URV45, Aradu.UT5TU, Aradu.UT704, Aradu.V1JJM, Aradu.V1NXI, Aradu.V6U0W, Aradu.V7KPZ, Aradu.V7PYQ, Aradu.V7RU0, Aradu.V9VCU, Aradu.VE0KU, Aradu.VE0RD, Aradu.VE8JS, Aradu.VI2TK, Aradu.VIU8Q, Aradu.VLZ8D, Aradu.VQ4A8, Aradu.VU1J9, Aradu.VV69K, Aradu.W01HH, Aradu.W08CF, Aradu.W3DJ8, Aradu.W3GQL, Aradu.W3TTU, Aradu.W4F7J,
Aradu.W4QBX, Aradu.W5GQC, Aradu.W5PK0, Aradu.W9H6F, Aradu.WC0YR, Aradu.WG1Q1, Aradu.WHT5K, Aradu.WK1DX, Aradu.WK6DW, Aradu.WNJ5D, Aradu.WS4W4, Aradu.WV5C5, Aradu.WV9NP, Aradu.WX5KN, Aradu.X2HBL, Aradu.X624Z, Aradu.X7XG2, Aradu.X8GSW, Aradu.XE69A, Aradu.XI9LU, Aradu.XLP63, Aradu.XNA13, Aradu.XQ725, Aradu.XQF70, Aradu.XT27J,
Aradu.XT74J, Aradu.Y2B0V, Aradu.Y3IW6, Aradu.Y4HIG, Aradu.Y4NNN, Aradu.Y62C6, Aradu.Y7QTY, Aradu.Y85YF, Aradu.Y8M5C, Aradu.YQJ21, Aradu.YQM8E, Aradu.Z1AGZ, Aradu.Z1Z3Y, Aradu.Z293E, Aradu.Z2TU4, Aradu.Z4T5A, Aradu.Z63IU, Aradu.Z6WR9, Aradu.Z7SBG, Aradu.Z8ACH, Aradu.ZA11V, Aradu.ZE8WS, Aradu.ZK7M3, Aradu.ZMT4V, Aradu.ZNP22,
Aradu.ZR6G0, Aradu.ZS0RE, Aradu.ZW5X6, Aradu.ZZC0X
